A KEGG organism pathway
Organism: Streptococcus agalactiae NEM316 (serotype III) (Prokaryotes > Bacteria > Bacilli > Streptococcus)
The steps and any description are KEGG's general ones. This genome's genes are matched to them by orthology.

Reaction sequence 1:
(1) L-Serine <=> O-Acetyl-L-serine. L-Serine + Acetyl-CoA <=> O-Acetyl-L-serine + CoA (R00586, EC 2.3.1.30). Catalysed by serine O-acetyltransferase: cysE.
(2) O-Acetyl-L-serine + Hydrogen sulfide => L-Cysteine. O-Acetyl-L-serine + Hydrogen sulfide <=> L-Cysteine + Acetate (R00897, EC 2.5.1.47). Catalysed by cysteine synthase: cysK.

Reaction sequence 2 (genes listed for only part of it):
(1) L-Aspartate => 4-Phospho-L-aspartate. ATP + L-Aspartate <=> ADP + 4-Phospho-L-aspartate (R00480, EC 2.7.2.4). Catalysed by aspartate kinase: gbs0327.
(2) 4-Phospho-L-aspartate => L-Aspartate 4-semialdehyde. L-Aspartate 4-semialdehyde + Orthophosphate + NADP+ <=> 4-Phospho-L-aspartate + NADPH + H+ (R02291, EC 1.2.1.11). Catalysed by aspartate-semialdehyde dehydrogenase: gbs1086.
(3) L-Aspartate 4-semialdehyde <=> L-Homoserine. L-Homoserine + NAD+ <=> L-Aspartate 4-semialdehyde + NADH + H+ (R01773, EC 1.1.1.3). Catalysed by homoserine dehydrogenase: gbs1187. Alternatively: L-Homoserine + NADP+ <=> L-Aspartate 4-semialdehyde + NADPH + H+ (R01775, EC 1.1.1.3). Catalysed by homoserine dehydrogenase: gbs1187.
(4) L-Homoserine <=> O-Succinyl-L-homoserine. Reaction R01777. No gene is listed for this step.
(5) O-Succinyl-L-homoserine => L-Cystathionine. Reaction R03260. No gene is listed for this step.
(6) From the product of step 3: L-Homoserine => O-Phospho-L-homoserine. ATP + L-Homoserine <=> ADP + O-Phospho-L-homoserine (R01771, EC 2.7.1.39). Catalysed by homoserine kinase: gbs1186.
(7) O-Phospho-L-homoserine => L-Cystathionine. Reaction R13363. No gene is listed for this step.
(8) L-Cystathionine => L-Homocysteine. L-Cystathionine + H2O <=> L-Homocysteine + Ammonia + Pyruvate (R01286, EC 4.4.1.13). Catalysed by cysteine-S-conjugate beta-lyase: gbs1636.
(9) L-Homocysteine => L-Methionine. 5-Methyltetrahydrofolate + L-Homocysteine <=> Tetrahydrofolate + L-Methionine (R00946, EC 2.1.1.13). Catalysed by methionine synthase / methylenetetrahydrofolate reductase (NADH): gbs2004. Alternatively: 5-Methyltetrahydropteroyltri-L-glutamate + L-Homocysteine <=> Tetrahydropteroyltri-L-glutamate + L-Methionine (R04405, EC 2.1.1.14). Catalysed by 5-methyltetrahydropteroyltriglutamate--homocysteine methyltransferase: gbs2005.

Reaction sequence 3 (genes listed for only part of it):
(1) L-Methionine => S-Adenosyl-L-methionine. Orthophosphate + Diphosphate + S-Adenosyl-L-methionine <=> ATP + L-Methionine + H2O (R00177, EC 2.5.1.6). Catalysed by S-adenosylmethionine synthetase: metK.
(2) S-Adenosyl-L-methionine => S-Adenosyl-L-homocysteine. Reaction R10404. No gene is listed for this step.
(3) S-Adenosyl-L-homocysteine => S-Ribosyl-L-homocysteine. S-Adenosyl-L-homocysteine + H2O <=> S-Ribosyl-L-homocysteine + Adenine (R00194, EC 3.2.2.9). Catalysed by adenosylhomocysteine nucleosidase: gbs1591.
(4) S-Ribosyl-L-homocysteine => L-Homocysteine. S-Ribosyl-L-homocysteine <=> (S)-4,5-Dihydroxypentane-2,3-dione + L-Homocysteine (R01291, EC 4.4.1.21). Catalysed by S-ribosylhomocysteine lyase: gbs0294.
(5) L-Homocysteine => L-Cystathionine. Reaction R10305. No gene is listed for this step.
(6) L-Cystathionine <=> L-Cysteine. Reaction R01001. No gene is listed for this step.

Further reactions:
- 5'-Methylthioadenosine => 5-Methylthio-D-ribose. 5'-Methylthioadenosine + H2O <=> Adenine + 5-Methylthio-D-ribose (R01401, EC 3.2.2.9). Catalysed by adenosylhomocysteine nucleosidase: gbs1591.
- S-Adenosyl-L-methionine => S-Adenosyl-L-homocysteine. S-Adenosyl-L-methionine + DNA cytosine <=> S-Adenosyl-L-homocysteine + 5-Methylcytosine in DNA (R04858, EC 2.1.1.37). Catalysed by DNA (cytosine-5)-methyltransferase 1: gbs1370.
- L-Homocysteine => L-Methionine. S-Methyl-L-methionine + L-Homocysteine <=> 2 L-Methionine (R11063, EC 2.1.1.10). Catalysed by homocysteine S-methyltransferase: gbs1377.
- 2-Oxobutanoate <=> (S)-2-Aminobutanoate. (S)-2-Aminobutanoate + 2-Oxoglutarate <=> 2-Oxobutanoate + L-Glutamate (R10991, EC 2.6.1.42). Catalysed by branched-chain amino acid aminotransferase: gbs1227.
- L-Cysteine <=> Pyruvate. L-Cysteine + H2O <=> Hydrogen sulfide + Pyruvate + Ammonia (R00782, EC 4.4.1.13). Catalysed by cysteine-S-conjugate beta-lyase: gbs1636.
- Mercaptopyruvate => 3-Mercaptolactate. 3-Mercaptolactate + NAD+ <=> Mercaptopyruvate + NADH + H+ (R03104, EC 1.1.1.27). Catalysed by L-lactate dehydrogenase: gbs0126, gbs0947.
- L-Cystine => Thiocysteine. L-Cystine + H2O <=> Pyruvate + Ammonia + Thiocysteine (R02408, EC 4.4.1.13). Catalysed by cysteine-S-conjugate beta-lyase: gbs1636.
- L-Serine => Dehydroalanine. L-Serine <=> Dehydroalanine + H2O (R00590, EC 4.3.1.17). Catalysed by L-serine dehydratase: gbs2104, gbs2105.
- O-Phospho-L-serine <=> 3-Phosphonooxypyruvate. O-Phospho-L-serine + 2-Oxoglutarate <=> 3-Phosphonooxypyruvate + L-Glutamate (R04173, EC 2.6.1.52). Catalysed by phosphoserine aminotransferase: serC.
- 3-Phosphonooxypyruvate <=> 3-Phospho-D-glycerate. 3-Phospho-D-glycerate + NAD+ <=> 3-Phosphonooxypyruvate + NADH + H+ (R01513, EC 1.1.1.95). Catalysed by D-3-phosphoglycerate dehydrogenase / 2-oxoglutarate reductase: gbs1619.
- O-Phospho-L-serine => L-Cysteine. O-Phospho-L-serine + Hydrogen sulfide <=> L-Cysteine + Orthophosphate (R07274, EC 2.5.1.47). Catalysed by cysteine synthase: cysK.
- L-Methionine S-oxide => L-Methionine. L-Methionine + Thioredoxin disulfide + H2O <=> L-Methionine S-oxide + Thioredoxin (R02025, EC 1.8.4.14). Catalysed by L-methionine (R)-S-oxide reductase: gbs0845.

Compounds on the reference map, across all species:
S-Adenosyl-L-methionine; S-Adenosyl-L-homocysteine; Pyruvate; L-Alanine; L-Aspartate; Glutathione; Sulfate; L-Serine; L-Methionine; Sulfite; L-Cysteine; 2-Oxobutanoate; L-Homocysteine; 5'-Methylthioadenosine; 3-Phospho-D-glycerate; L-Homoserine; Hydrogen sulfide; Methanethiol; L-Aspartate 4-semialdehyde; L-Cystine; L-Cysteate; 3-Sulfino-L-alanine; D-Cysteine; Mercaptopyruvate; O-Acetyl-L-serine; O-Phospho-L-serine; O-Acetyl-L-homoserine; O-Succinyl-L-homoserine; S-Adenosylmethioninamine; 4-Methylthio-2-oxobutanoic acid; 1-Aminocyclopropane-1-carboxylate; L-Homocystine; Thiocysteine; Dehydroalanine; L-Cystathionine; (S)-2-Aminobutanoate; L-Methionine S-oxide; 4-Phospho-L-aspartate; 5-Methylthio-D-ribose; N-Formylmethionine; 3-Phosphonooxypyruvate; S-Inosyl-L-homocysteine; S-Ribosyl-L-homocysteine; S-Methyl-5-thio-D-ribose 1-phosphate; S-Methyl-5-thio-D-ribulose 1-phosphate; Nicotianamine; Aminoacyl-L-methionine; S-Glutathionyl-L-cysteine; 3-Sulfinylpyruvate; 3-Sulfopyruvate; 3-Mercaptolactate; S-Sulfo-L-cysteine; Ethylene; 3-(Methylthio)propanoate; Sulfur dioxide; 1-Deoxy-D-xylulose 5-phosphate; HSO3-; (S)-3-Sulfolactate; (2R)-3-Sulfolactate; 1,2-Dihydroxy-5-(methylthio)pent-1-en-3-one; 2,3-Diketo-5-methylthiopentyl-1-phosphate; 2-Hydroxy-3-keto-5-methylthiopentenyl-1-phosphate; N-Acyl-L-homoserine lactone; 5'-S-Methyl-5'-thioinosine; gamma-L-Glutamyl-L-2-aminobutyrate; Ophthalmate; S-Methyl-1-thio-D-xylulose 5-phosphate

This pathway is Cysteine and methionine metabolism - Streptococcus agalactiae NEM316 (serotype III).
KEGG pathway san00270
Class: Metabolism > Amino acid metabolism

Cysteine and methionine are sulfur-containing amino acids. Cysteine is synthesized from serine through different pathways in different organism groups. In bacteria and plants, cysteine is converted from serine (via acetylserine) by transfer of hydrogen sulfide. In animals, methionine-derived homocysteine is used as sulfur source and its condensation product with serine (cystathionine) is converted to cysteine. Cysteine is metabolized to pyruvate in multiple routes. Methionine is an essential amino acid, which animals cannot synthesize. In bacteria and plants, methionine is synthesized from aspartate. S-Adenosylmethionine (SAM), synthesized from methionine and ATP, is a methyl group donor in many important transfer reactions including DNA methylation for regulation of gene expression. SAM may also be used to regenerate methionine in the methionine salvage pathway.

Modules complete in this genome:
- Cysteine biosynthesis, serine => cysteine (M00021)

Related pathways:
- Glycolysis / Gluconeogenesis; Alanine, aspartate and glutamate metabolism; Glycine, serine and threonine metabolism; Valine, leucine and isoleucine biosynthesis; Taurine and hypotaurine metabolism; Glutathione metabolism; Pyruvate metabolism; Propanoate metabolism; Pantothenate and CoA biosynthesis; Terpenoid backbone biosynthesis; Sulfur metabolism
